EMBL GEMs Microbacterium foliorum DSM 12966: Purine and Pyrimidine Biosynthesis
Organism: Microbacterium foliorum DSM 12966
20 reactions and 21 genes.
The model file names no subsystems; reactions are grouped by the subsystem or pathway that their identifiers have in BiGG, VMH, KEGG or MetaCyc, so a group may be only a fragment of its pathway.

- L-Aspartate + GTP + IMP => N6-(1,2-Dicarboxyethyl)-AMP + GDP + 2 H+ + Phosphate in the cytosol. Adenylosuccinate synthase (EC 6.3.4.4), encoded by DXT68_RS00625 [WP_045252474_1].
- N6-(1,2-Dicarboxyethyl)-AMP <=> AMP + Fumarate in the cytosol. Adenylsuccinate lyase (EC 4.3.2.2), encoded by purB [WP_045252863_1].
- (S)-2-[5-Amino-1-(5-phospho-D-ribosyl)imidazole-4-carboxamido]succinate <=> 5-Amino-1-(5-Phospho-D-ribosyl)imidazole-4-carboxamide + Fumarate in the cytosol. Adenylosuccinate lyase (EC 4.3.2.2), encoded by purB [WP_045252863_1].
- 10-Formyltetrahydrofolate + 5-Amino-1-(5-Phospho-D-ribosyl)imidazole-4-carboxamide <=> 5-Formamido-1-(5-phospho-D-ribosyl)imidazole-4-carboxamide + 5,6,7,8-Tetrahydrofolate in the cytosol. Phosphoribosylaminoimidazolecarboxamide formyltransferase (EC 2.1.2.3), encoded by purH [WP_045253165_1].
- H2O + IMP <=> 5-Formamido-1-(5-phospho-D-ribosyl)imidazole-4-carboxamide in the cytosol. IMP cyclohydrolase (EC 3.5.4.10), encoded by purH [WP_045253165_1].
- 10-Formyltetrahydrofolate + N1-(5-Phospho-D-ribosyl)glycinamide <=> N2-Formyl-N1-(5-phospho-D-ribosyl)glycinamide + H+ + 5,6,7,8-Tetrahydrofolate in the cytosol. Phosphoribosylglycinamide formyltransferase (EC 2.1.2.2), encoded by purN [WP_045253166_1].
- ATP + N2-Formyl-N1-(5-phospho-D-ribosyl)glycinamide + L-Glutamine + H2O => ADP + 2-(Formamido)-N1-(5-phospho-D-ribosyl)acetamidine + L-Glutamate + H+ + Phosphate in the cytosol. Phosphoribosylformylglycinamidine synthase (EC 6.3.5.3), encoded by purL [WP_045252545_1] and purQ [WP_045254385_1].
- ATP + 2-(Formamido)-N1-(5-phospho-D-ribosyl)acetamidine => ADP + 5-amino-1-(5-phospho-D-ribosyl)imidazole + 2 H+ + Phosphate in the cytosol. Phosphoribosylaminoimidazole synthase (EC 6.3.3.1), encoded by purM [WP_045254365_1].
- L-Aspartate + Carbamoyl phosphate => N-Carbamoyl-L-aspartate + H+ + Phosphate in the cytosol. Aspartate carbamoyltransferase (EC 2.1.3.2), encoded by DXT68_RS08435 [WP_045255093_1].
- (S)-Dihydroorotate + H2O <=> N-Carbamoyl-L-aspartate + H+ in the cytosol. Dihydroorotase (EC 3.5.2.3), encoded by DXT68_RS08430 [WP_045255094_1].
- ATP + L-Glutamine + H2O + UTP => ADP + CTP + L-Glutamate + 2 H+ + Phosphate in the cytosol. CTP synthase (glutamine) (EC 6.3.4.2), encoded by pyrG [WP_045252711_1].
- (S)-Dihydroorotate + Ubiquinone-8 => Orotate + Ubiquinol-8 in the cytosol. Dihydoorotic acid dehydrogenase (quinone8), encoded by DXT68_RS10440 [WP_045253743_1].
- Orotidine 5'-phosphate + Diphosphate <=> Orotate + 5-Phospho-alpha-D-ribose 1-diphosphate in the cytosol. Orotate phosphoribosyltransferase (EC 2.4.2.10), encoded by pyrE [WP_045253290_1].
- L-Glutamine + H2O + 5-Phospho-alpha-D-ribose 1-diphosphate => L-Glutamate + Diphosphate + 5-Phospho-beta-D-ribosylamine in the cytosol. Glutamine phosphoribosyldiphosphate amidotransferase (EC 2.4.2.14), encoded by hisH [WP_045253465_1] or purF [WP_045254364_1].
- ATP + Glycine + 5-Phospho-beta-D-ribosylamine <=> ADP + N1-(5-Phospho-D-ribosyl)glycinamide + H+ + Phosphate in the cytosol. Phosphoribosylglycinamide synthase (EC 6.3.4.13), encoded by purD [WP_045254368_1].
- (S)-Dihydroorotate + Menaquinone 8 => Menaquinol 8 + Orotate in the cytosol. Dihydroorotic acid (menaquinone-8), encoded by DXT68_RS10440 [WP_045253743_1].
- H2O + IMP + NAD+ => H+ + NADH + Xanthosine 5'-phosphate in the cytosol. IMP dehydrogenase (EC 1.1.1.205), encoded by DXT68_RS04455 [WP_045253379_1] or (DXT68_RS04455 [WP_045253379_1] and guaB [WP_045253388_1] and guaB1 [WP_045255432_1]).
- ATP + L-Glutamine + H2O + Xanthosine 5'-phosphate => AMP + L-Glutamate + GMP + 2 H+ + Diphosphate in the cytosol. GMP synthase (EC 6.3.5.2), encoded by guaA [WP_045253367_1].
- H+ + Orotidine 5'-phosphate => CO2 + UMP in the cytosol. Orotidine-5'-phosphate decarboxylase (EC 4.1.1.23), encoded by pyrF [WP_045255098_1].
- 5-amino-1-(5-phospho-D-ribosyl)imidazole-4-carboxylate + L-Aspartate + ATP => (S)-2-[5-Amino-1-(5-phospho-D-ribosyl)imidazole-4-carboxamido]succinate + ADP + H+ + Phosphate in the cytosol. Phosphoribosylaminoimidazolesuccinocarboxamide synthase (EC 6.3.2.6), encoded by DXT68_RS02085 [WP_045254374_1].

Genes: purB, DXT68_RS00625, purH, DXT68_RS08435, pyrG, DXT68_RS10440, DXT68_RS08430, purN, hisH, purF, guaA, DXT68_RS04455, guaB, guaB1, pyrF, pyrE, purD, purM, DXT68_RS02085, purL, purQ